Organism: Beta vulgaris
Source: MapMan bin assignment (PLAZA 5.0)

Genes assigned to this bin (1):
- EL10Ac3g06299

MapMan bin: RNA processing > pre-mRNA splicing > U12-type-intron-specific minor spliceosome > U11 small nuclear ribonucleoprotein particle (snRNP) > protein factor (U11-35K)
Identifier: 16.2.4.1.1
Parent bin: RNA processing > pre-mRNA splicing > U12-type-intron-specific minor spliceosome > U11 small nuclear ribonucleoprotein particle (snRNP)
